Clusters of the STRING functional association network
Organism: Wallemia ichthyophaga EXF-994

Magnesium-dependent protein serine/threonine phosphatase complex, and Serine/Threonine protein phosphatase PP2A-like: J056_002868, J056_002445, J056_001538, J056_001411, J056_001058, J056_000936, J056_000965, J056_000656, J056_000740, J056_004409, J056_004496, J056_004159, J056_000997, J056_000556, J056_003347, J056_001970, J056_000131, J056_003298
Magnesium-dependent protein serine/threonine phosphatase complex, and Cyclin A/B1/B2 associated events during G2/M transition: J056_002445, J056_001411, J056_000965, J056_000656, J056_000740, J056_004409, J056_004496, J056_000997, J056_000556, J056_003347, J056_000131
CTLA4 inhibitory signaling, and Demethylation: J056_001411, J056_004409, J056_000997, J056_000556, J056_003347
Protein phosphatase 4 complex, and PTPA superfamily: J056_002445, J056_000965, J056_000656, J056_000740, J056_004496
Phosphatase inhibitor activity, and Serine-threonine protein phosphatase, N-terminal: J056_003188, J056_001224, J056_000858, J056_000605, J056_002933
Proteasome, and Ubiquitin associated domain: J056_003189, J056_003194, J056_002785, J056_002777, J056_002373, J056_002503, J056_001656, J056_001812, J056_001551, J056_001428, J056_001131, J056_000951, J056_000651, J056_000716, J056_000772, J056_000771, J056_004819, J056_004852, J056_004528, J056_004570, J056_004516, J056_004588, J056_004629, J056_004279, J056_004321, J056_003925, J056_003634, J056_001427, J056_001205, J056_003365, J056_003414, J056_003481, J056_003489, J056_004487, J056_003064, J056_003131, J056_001965, J056_001963, J056_002131, J056_002206, J056_003742, J056_000081, J056_000120, J056_000270, J056_003428, J056_003503, J056_000256
Proteasome: J056_003189, J056_003194, J056_002785, J056_002373, J056_002503, J056_001812, J056_001551, J056_000651, J056_000716, J056_000772, J056_000771, J056_004819, J056_004852, J056_004528, J056_004570, J056_004516, J056_004588, J056_004629, J056_004321, J056_003925, J056_003634, J056_001427, J056_001205, J056_003414, J056_003481, J056_004487, J056_003064, J056_003131, J056_001965, J056_001963, J056_002131, J056_002206, J056_000081, J056_000120, J056_000270, J056_003428, J056_000256
Proteasome complex: J056_003189, J056_003194, J056_002785, J056_002373, J056_002503, J056_001812, J056_001551, J056_000651, J056_000716, J056_000772, J056_000771, J056_004819, J056_004852, J056_004528, J056_004570, J056_004516, J056_004588, J056_004629, J056_003925, J056_003634, J056_001427, J056_001205, J056_003414, J056_003481, J056_004487, J056_003131, J056_001965, J056_001963, J056_002206, J056_000081, J056_003428, J056_000256
Proteasome accessory complex: J056_003189, J056_003194, J056_001812, J056_000651, J056_000716, J056_000771, J056_004819, J056_004852, J056_004528, J056_004588, J056_003634, J056_001427, J056_001205, J056_003481, J056_001965, J056_002206, J056_003428
Proteasome accessory complex: J056_001812, J056_004819, J056_004852, J056_004588, J056_003634, J056_001427, J056_001205, J056_003481, J056_001965, J056_002206
Proteasome core complex: J056_002785, J056_002373, J056_002503, J056_001551, J056_000772, J056_004570, J056_004516, J056_004629, J056_003925, J056_004487, J056_003131, J056_000081, J056_000256
Proteasome core complex: J056_002785, J056_002503, J056_001551, J056_000772, J056_004570, J056_004516, J056_004487, J056_000081
Proteasome beta-type subunit, conserved site: J056_002373, J056_004629, J056_003925, J056_003131, J056_000256
Nucleotide-excision repair factor 2 complex, and Ubiquitin associated domain: J056_002777, J056_001656, J056_001428, J056_001131, J056_003489, J056_003742
Neddylation, and Protein deneddylation: J056_003230, J056_002858, J056_002677, J056_002455, J056_001934, J056_001910, J056_001698, J056_001458, J056_001226, J056_000886, J056_000937, J056_000953, J056_004731, J056_004430, J056_004578, J056_004619, J056_004145, J056_004250, J056_003820, J056_001275, J056_001062, J056_003314, J056_003419, J056_003500, J056_002939, J056_000078, J056_003133, J056_000134
Protein neddylation, and SCF ubiquitin ligase complex: J056_003230, J056_002858, J056_001458, J056_000886, J056_000953, J056_004430, J056_004619, J056_004250, J056_003419, J056_003500, J056_000078, J056_000134
SCF ubiquitin ligase complex: J056_000886, J056_004250, J056_003500, J056_000078, J056_000134
COP9 signalosome, and Cul4-RING E3 ubiquitin ligase complex: J056_002455, J056_001934, J056_001698, J056_000937, J056_004578, J056_003820, J056_001275, J056_001062, J056_003314, J056_002939
Protein deneddylation: J056_000937, J056_004578, J056_003820, J056_001275, J056_002939
Ubiquitin-like protein transferase activity, and SUMO is conjugated to E1 (UBA2:SAE1): J056_003221, J056_003207, J056_002619, J056_002386, J056_001708, J056_001674, J056_001489, J056_001434, J056_001277, J056_000735, J056_000640, J056_004786, J056_004824, J056_004381, J056_004449, J056_002580, J056_004555, J056_004531, J056_004581, J056_004149, J056_002385, J056_004218, J056_004349, J056_003870, J056_003848, J056_001695, J056_003564, J056_000769, J056_003446, J056_004728, J056_004412, J056_004477, J056_004117, J056_003031, J056_003116, J056_003130, J056_000004
Mixed, incl. Ubiquitin-like protein conjugating enzyme activity, and Protein sumoylation: J056_003221, J056_003207, J056_002619, J056_002386, J056_001708, J056_001489, J056_001434, J056_001277, J056_000640, J056_004786, J056_004824, J056_004449, J056_002580, J056_004555, J056_004531, J056_004581, J056_002385, J056_004218, J056_003870, J056_003848, J056_001695, J056_000769, J056_004728, J056_004412, J056_004117, J056_003031, J056_003130, J056_000004
Ubiquitin-like protein conjugating enzyme activity, and Protein sumoylation: J056_003207, J056_002619, J056_001434, J056_001277, J056_000640, J056_004786, J056_004824, J056_004449, J056_002580, J056_004555, J056_004531, J056_004581, J056_002385, J056_004218, J056_003870, J056_003848, J056_001695, J056_000769, J056_004728, J056_004412, J056_003031, J056_003130
Ubiquitin conjugating enzyme activity, and Ubiquitin conjugating enzyme complex: J056_003207, J056_002619, J056_001434, J056_000640, J056_004786, J056_004449, J056_002580, J056_004555, J056_004531, J056_004581, J056_003870, J056_003848, J056_001695, J056_000769, J056_004728, J056_003130
Ubiquitin conjugating enzyme activity, and HULC complex: J056_003207, J056_002619, J056_001434, J056_000640, J056_004449, J056_004531, J056_004581, J056_003870, J056_003848, J056_000769, J056_003130
Synthesis of active ubiquitin: roles of E1 and E2 enzymes, and Ubiquitin-activating enzyme, SCCH domain: J056_003207, J056_000640, J056_004531, J056_000769, J056_003130
Protein localization to vacuolar membrane, and Cellular response to glucose starvation: J056_004786, J056_002580, J056_004555, J056_001695, J056_004728
Protein sumoylation: J056_001277, J056_004824, J056_002385, J056_004218, J056_004412, J056_003031
7S RNA binding: J056_000530, J056_004520, J056_000476, J056_003439, J056_003070, J056_002239
HECT domain, and Zinc finger, UBR-type: J056_001674, J056_000735, J056_004149, J056_003446, J056_004477
Ubiquitin-dependent ERAD pathway, and UBX domain: J056_002479, J056_001894, J056_001271, J056_001319, J056_001114, J056_001119, J056_000821, J056_000554, J056_004429, J056_004484, J056_004633, J056_003583, J056_003660, J056_003621, J056_000694, J056_000699, J056_004612, J056_002020, J056_002240, J056_000127
Ubiquitin-dependent ERAD pathway, and UBX domain: J056_002479, J056_001271, J056_001319, J056_001114, J056_000821, J056_004429, J056_004484, J056_004633, J056_003583, J056_003660, J056_000694, J056_000699, J056_004612, J056_002240, J056_000127
VCP-NPL4-UFD1 AAA ATPase complex, and Modified RING finger domain: J056_001319, J056_000821, J056_004633, J056_000694, J056_004612
Derlin, and MRH domain: J056_001271, J056_004429, J056_003660, J056_002240, J056_000127
Class I peroxisomal membrane protein import, and Protein import into peroxisome matrix: J056_001676, J056_001724, J056_001021, J056_000902, J056_000741, J056_004514, J056_004235, J056_004016, J056_003699, J056_003641, J056_000759, J056_003327, J056_004437, J056_003139, J056_003872, J056_002113, J056_000067, J056_002004
Peroxisomal transport: J056_001724, J056_000741, J056_004016, J056_003641, J056_000759, J056_003327, J056_004437, J056_003139, J056_003872, J056_002113, J056_000067, J056_002004
Protein import into peroxisome matrix, docking, and Pex, N-terminal: J056_001724, J056_004016, J056_000759, J056_003139, J056_003872, J056_002113
Class I peroxisomal membrane protein import, and acyl-CoA binding: J056_001021, J056_000902, J056_004514, J056_004235, J056_003699
Protein deubiquitination, and Purine-cytosine permease: J056_002347, J056_000893, J056_004611, J056_004215, J056_003781, J056_000729, J056_004297, J056_003164, J056_002957, J056_003308
Protein deubiquitination: J056_000893, J056_003781, J056_000729, J056_004297, J056_003308
Mixed, incl. Zinc finger, GATA-type, and CCAAT-binding factor complex: J056_002713, J056_001945, J056_001955, J056_001513, J056_001453, J056_001094, J056_004380, J056_004564, J056_004115, J056_004175, J056_004240, J056_004196, J056_001615, J056_001397, J056_003714, J056_003415, J056_003862, J056_003937, J056_002232, J056_000280, J056_000182
